Organism: Prauserella flavalba. Proteins placed by automatic annotation (unreviewed entries).

Sub-pathway: IMP from hypoxanthine
Step 1 of 1: hypoxanthine phosphoribosyltransferase (EC 2.4.2.8). Genes: BA062_36735 (A0A318L9L9)
  GMP + diphosphate = guanine + 5-phospho-alpha-D-ribose 1-diphosphate [RHEA:25424]
  IMP + diphosphate = hypoxanthine + 5-phospho-alpha-D-ribose 1-diphosphate [RHEA:17973]

Pathway: IMP biosynthesis via salvage pathway (purine metabolism) in Prauserella flavalba.
